Organism: Bacillus fungorum. Proteins placed by automatic annotation (unreviewed entries).

Sub-pathway: (R)-pantoate from 3-methyl-2-oxobutanoate
Step 1 of 2: 3-methyl-2-oxobutanoate hydroxymethyltransferase (EC 2.1.2.11). Genes: panB (CO726_07740, A0A2G6QGD1)
  (6R)-5,10-methylene-5,6,7,8-tetrahydrofolate + 3-methyl-2-oxobutanoate + H2O = 2-dehydropantoate + (6S)-5,6,7,8-tetrahydrofolate [RHEA:11824]
Step 2 of 2: 2-dehydropantoate 2-reductase (EC 1.1.1.169). Genes: CO726_18225 (A0A2G6QAK2), CO726_02870 (A0A2G6QHR6)
  (R)-pantoate + NADP(+) = 2-dehydropantoate + NADPH + H(+) [RHEA:16233]

Sub-pathway: beta-alanine from L-aspartate
Step 1 of 1: aspartate 1-decarboxylase (EC 4.1.1.11). Genes: panD (CO726_07750, A0A2G6QGB2)
  L-aspartate + H(+) = beta-alanine + CO2 [RHEA:19497]

Sub-pathway: (R)-pantothenate from (R)-pantoate and beta-alanine
Step 1 of 1: pantoate--beta-alanine ligase (AMP-forming) (EC 6.3.2.1). Genes: panC (CO726_07745, A0A2G6QGE5)
  (R)-pantoate + beta-alanine + ATP = (R)-pantothenate + AMP + diphosphate + H(+) [RHEA:10912]

Pathway: (R)-pantothenate biosynthesis (cofactor biosynthesis) in Bacillus fungorum.
